Selenocompound metabolism - Acinetobacter soli
KEGG pathway asol00450
Organism: Acinetobacter soli (Prokaryotes > Bacteria > other Gammaproteobacteria > Acinetobacter)
Derived from the reference map by orthology, which does not show that the pathway is active here.
Class: Metabolism > Metabolism of other amino acids

## Reactions
* Selenate => Adenylyl selenate. ATP + Selenate <=> Diphosphate + Adenylyl selenate (R04929, EC 2.7.7.4). Catalysed by sulfate adenylyltransferase subunit 1: cysN (BEN76_08350); sulfate adenylyltransferase subunit 2: BEN76_08355.
* L-Selenocystathionine => Selenohomocysteine. L-Selenocystathionine + H2O <=> Selenohomocysteine + Ammonia + Pyruvate (R04941, EC 4.4.1.13). Catalysed by cysteine-S-conjugate beta-lyase: BEN76_11185, BEN76_15180.
* Selenohomocysteine => L-Selenomethionine. Selenohomocysteine + 5-Methyltetrahydropteroyltri-L-glutamate <=> L-Selenomethionine + Tetrahydropteroyltri-L-glutamate (R09365, EC 2.1.1.13, 2.1.1.14). Catalysed by 5-methyltetrahydrofolate--homocysteine methyltransferase: BEN76_08465; 5-methyltetrahydropteroyltriglutamate--homocysteine methyltransferase: BEN76_12385.
* L-Selenomethionine => Selenomethionyl-tRNA(Met). ATP + L-Selenomethionine + tRNA(Met) <=> AMP + Diphosphate + Selenomethionyl-tRNA(Met) (R04773, EC 6.1.1.10). Catalysed by methionyl-tRNA synthetase: metG (BEN76_09725).
* Selenite => Hydrogen selenide. Hydrogen selenide + 3 NADP+ + 3 H2O <=> Selenite + 3 NADPH + 5 H+ (R03596, EC 1.8.1.9). Catalysed by thioredoxin reductase (NADPH): BEN76_09170.
* Methylselenic acid => Methaneselenol. 2 NADPH + 2 H+ + Methylselenic acid <=> 2 NADP+ + 2 H2O + Methaneselenol (R09372, EC 1.8.1.9). Catalysed by thioredoxin reductase (NADPH): BEN76_09170.
